Organism: Usitatibacter rugosus. Proteins placed by automatic annotation (unreviewed entries).

Member: molybdopterin synthase (EC 2.8.1.12). Genes: moaE (DSM104443_02054, A0A6M4GWV4)
  2 [molybdopterin-synthase sulfur-carrier protein]-C-terminal-Gly-aminoethanethioate + cyclic pyranopterin phosphate + H2O = molybdopterin + 2 [molybdopterin-synthase sulfur-carrier protein]-C-terminal Gly-Gly + 2 H(+) [RHEA:26333]
Member: molybdopterin adenylyltransferase (EC 2.7.7.75). Genes: mog (DSM104443_01610, A0A6M4GTT7)
  molybdopterin + ATP + H(+) = adenylyl-molybdopterin + diphosphate [RHEA:31331]
Member: molybdopterin molybdotransferase (EC 2.10.1.1). Genes: moeA (DSM104443_02682, A0A6M4GYV7)
  adenylyl-molybdopterin + molybdate = Mo-molybdopterin + AMP + H(+) [RHEA:35047]
Member: GTP 3',8-cyclase (EC 4.1.99.22). Genes: moaA_2 (DSM104443_02678, A0A6M4GWH3)
  GTP + AH2 + S-adenosyl-L-methionine = (8S)-3',8-cyclo-7,8-dihydroguanosine 5'-triphosphate + 5'-deoxyadenosine + L-methionine + A + H(+) [RHEA:49576]
Member: cyclic pyranopterin monophosphate synthase (EC 4.6.1.17). Genes: moaC (DSM104443_01473, A0A6M4GTU6)
  (8S)-3',8-cyclo-7,8-dihydroguanosine 5'-triphosphate = cyclic pyranopterin phosphate + diphosphate [RHEA:49580]
Other members. Genes: moaD (DSM104443_02053, A0A6M4GX80)

Pathway: molybdopterin biosynthesis (cofactor biosynthesis) in Usitatibacter rugosus.
